Organism: Catonella morbi ATCC 51271. Proteins placed by automatic annotation (unreviewed entries).

Member: phosphatidylglycerol--prolipoprotein diacylglyceryl transferase (EC 2.5.1.145). Genes: lgt (GCWU0000282_002885, V2Y304)
  L-cysteinyl-[prolipoprotein] + a 1,2-diacyl-sn-glycero-3-phospho-(1'-sn-glycerol) = an S-1,2-diacyl-sn-glyceryl-L-cysteinyl-[prolipoprotein] + sn-glycerol 1-phosphate + H(+) [RHEA:56712]

Pathway: lipoprotein biosynthesis (diacylglyceryl transfer) (protein modification) in Catonella morbi ATCC 51271.
